Starch and sucrose metabolism in Methanospirillum hungatei JF-1
Subsystem of KBase model GCF_000013445.1, a genome-scale metabolic model of Methanospirillum hungatei JF-1. It holds 3 reactions and 1 gene.
The model file names no subsystems; reactions are grouped by the subsystem or pathway that their identifiers have in BiGG, VMH, KEGG or MetaCyc, so a group may be only a fragment of its pathway.

1. Amylomaltase (maltotriose), EC 2.4.1.25, 2.4.1.8, 3.2.1.20
   Maltose + Amylotriose <=> D-Glucose + Maltotetraose  (cytosol)
   Genes: malQ [MHUN_RS02885]

2. Amylomaltase (maltotetraose), EC 2.4.1.25, 2.4.1.8, 3.2.1.20
   Maltose + Maltotetraose <=> D-Glucose + Maltopentaose  (cytosol)
   Genes: malQ [MHUN_RS02885]

3. Amylomaltase (maltopentaose), EC 2.4.1.25, 2.4.1.8, 3.2.1.20
   Maltose + Maltopentaose <=> D-Glucose + Maltohexaose  (cytosol)
   Genes: malQ [MHUN_RS02885]